Organism: Sus scrofa

Receptors in cell-cell communication lists:
IL21R: listed by ConnectomeDB2025; inferred from the human pair; PMID 11418623
IL2RG: listed by ConnectomeDB2025; inferred from the human pair; PMID 11418623

Ligand: IL21
Protein name: Interleukin-21